Biosynthesis of D-series resolvins

Organism: Mus musculus
Source: Reactome R-MMU-9018676; GO: long-chain fatty acid biosynthetic process (GO:0042759)

Inferred computationally, by protein orthology, from the curated human pathway; names of forms and residue numbers follow that pathway's proteins.

Evidence (PubMed): 25359497, 20708099

Part of: Biosynthesis of DHA-derived SPMs

Steps in order:

(1) GPX4-2 reduces 17(S)-Hp-DHA to 17(S)-HDHA
Equation: 2 GSH + 17(S)-Hp-DHA => 17(S)-HDHA + H2O + GSSG
Takes place in: cytosol
Catalyst: GPX4-2, phospholipid-hydroperoxide glutathione peroxidase activity (EC 1.11.1.12)
Where:
  GSH = glutathionate(1-)
  17(S)-Hp-DHA = (4Z,7Z,10Z,13Z,15E,17S,19Z)-17-hydroperoxydocosahexaenoate
  GSSG = glutathione disulfide(2-)
Evidence (PubMed): 8605014, 23201771, 24170573
Follows, from another pathway: ALOX15 oxidises DHA to 17(S)-Hp-DHA (in Biosynthesis of DHA-derived SPMs)
Followed by: step 2, step 6

(2) ALOX5 oxidises 17(S)-HDHA to 7(S)-Hp-17(S)-HDHA
Equation: 17(S)-HDHA + O2 => 7(S)-Hp-17(S)-HDHA
Takes place in: cytosol
Catalyst: ALOX5(1-674), oxidoreductase activity, acting on single donors with incorporation of molecular oxygen (EC 1.13)
Where:
  7(S)-Hp-17(S)-HDHA = 7(S)-hydroperoxy-17(S)-hydroxydocosahexaenoic acid
Evidence (PubMed): 12391014
Followed by: step 3

(3) ALOX5 dehydrogenates 7(S)-Hp-17(S)-HDHA to 7S(8)-epoxy-17S-HDHA
Equation: 7(S)-Hp-17(S)-HDHA + NADP+ => NADPH + 7S(8)-epoxy-17(S)-HDHA
Takes place in: cytosol
Catalyst: ALOX5(1-674), oxidoreductase activity, acting on single donors with incorporation of molecular oxygen (EC 1.13)
Where:
  7S(8)-epoxy-17(S)-HDHA = 7S(8)-epoxy-17(S)-hydroxydocosahexaenoic acid
Evidence (PubMed): 12391014, 6322165
Followed by: step 4

(4) LTA4H:Zn2+ hydrolyses 7S(8)-epoxy-17(S)-HDHA to RvD1 or RvD2
Equation: 7S(8)-epoxy-17(S)-HDHA + H2O => RvD1, RvD2
Takes place in: cytosol
Catalyst: LTA4H:Zn2+, epoxide hydrolase activity (EC 3.3.2.10)
Where:
  RvD1, RvD2 = any of RvD1, RvD2
  RvD1 = resolvin D1(1-)
  RvD2 = resolvin D2(1-)
  LTA4H:Zn2+ = complex of Zn2+, LTA4H
Evidence (PubMed): 12391014, 2995393, 17244615, 18437155, 19865173
Followed by: step 5

(5) NAD(+) + resolvin D1 => 8-oxoresolvin D1 + H(+) + NADH
Equation: RvD1 + NAD => 17(S)-oxo-RvD1, 8-oxo-17(S)-RvD1 + H+ + NADH
Takes place in: cytosol
Catalyst: HPGD dimer, 15-hydroxyprostaglandin dehydrogenase (NAD+) activity (EC 1.1.1.141)
Where:
  17(S)-oxo-RvD1, 8-oxo-17(S)-RvD1 = any of 17(S)-oxo-RvD1, 8-oxo-17(S)-RvD1
  17(S)-oxo-RvD1 = 17-oxoresolvin D1(1-)
  8-oxo-17(S)-RvD1 = 8-oxoresolvin D1(1-)
  HPGD dimer = complex of 2 HPGD
Evidence (PubMed): 17244615

(6) ALOX5 oxidises 17(S)-HDHA to 4(S)-Hp-17(S)-HDHA
Equation: 17(S)-HDHA + O2 => 4(S)-Hp-17(S)-HDHA
Takes place in: cytosol
Catalyst: ALOX5(1-674), oxidoreductase activity, acting on single donors with incorporation of molecular oxygen (EC 1.13)
Where:
  4(S)-Hp-17(S)-HDHA = 4(S)-hydroperoxy-17(S)-hydroxydocosahexaenoic acid
Evidence (PubMed): 12391014
Followed by: step 7

(7) ALOX5 dehydrogenates 4(S)-Hp-17(S)-HDHA to 4S(5)-epoxy-17(S)-HDHA
Equation: 4(S)-Hp-17(S)-HDHA + NADP+ => NADPH + 4S(5)-epoxy-17(S)-HDHA
Takes place in: cytosol
Catalyst: ALOX5(1-674), oxidoreductase activity, acting on single donors with incorporation of molecular oxygen (EC 1.13)
Where:
  4S(5)-epoxy-17(S)-HDHA = 4S(5)-epoxy-17(S)-hydroxydocosahexaenoic acid
Evidence (PubMed): 12391014, 6322165
Followed by: step 8

(8) LTA4H:Zn2+ hydrolyses 4S(5)-epoxy-17(S)-HDHA to RvD3 or RvD4
Equation: H2O + 4S(5)-epoxy-17(S)-HDHA => RvD3, RvD4
Takes place in: cytosol
Catalyst: LTA4H:Zn2+, epoxide hydrolase activity (EC 3.3.2.10)
Where:
  RvD3, RvD4 = any of RvD3, RvD4
  RvD3 = resolvin D3
  RvD4 = resolvin D4
Evidence (PubMed): 2995393, 26743932, 28980694, 18437155, 23438748

Participating genes (4): Alox5, Gpx4, Hpgd, Lta4h